A KEGG organism pathway
Organism: Megasphaera hexanoica (Prokaryotes > Bacteria > other Bacillota > Megasphaera)
Genes are placed on KEGG's reference pathway by orthology. The organism may not use every step.

Interactions and regulation (reference wiring, genes placed by orthology):
Vancomycin is linked to ACT01_09240 [vanSB] (relation type not given).

Genes:
ACT01_09240: hypothetical protein [K18345; EC 2.7.13.3]
ACT01_00340: D-alanine--D-alanine ligase [K01921; EC 6.3.2.4]
ACT01_10850: alanine racemase [K01775; EC 5.1.1.1]
ACT01_00365: UDP-N-acetylmuramoyl-tripeptide--D-alanyl-D-alanine ligase [K01929; EC 6.3.2.10]
ACT01_00360: phospho-N-acetylmuramoyl-pentapeptide-transferase [K01000; EC 2.7.8.13]
ACT01_00350: UDP-N-acetylglucosamine--N-acetylmuramyl-(pentapeptide) pyrophosphoryl-undecaprenol N-acetylglucosamine transferase [K02563; EC 2.4.1.227]

The pathway described above: Vancomycin resistance - Megasphaera hexanoica
KEGG pathway mhw01502
Class: Human Diseases > Drug resistance: antimicrobial
